A pathway in Equus caballus.

How the pathway is wired:
- Betacarotene is linked to Betacarotene
- Betacarotene => Retinal Vitamin A aldehyde (catalysed by BCO1; Rhea 32888)
- Retinal Vitamin A aldehyde -> Retinol Vitamin A (with SDR16C5)
- Retinol Vitamin A -> Retinyl ester (with LRAT)
- RE + dietary lipids -> Retinyl ester
- Retinyl ester -> All-trans retinol vitamin A (with (DGAT1, LRAT, AWAT2))
- Retinyl ester -> 11-cis-Retinol (with RPE65)
- All-trans retinol vitamin A -> All-trans retinal (with DHRS3)
- All-trans retinol vitamin A -> Retinyl ester
- All-trans retinol vitamin A => 9-cis-Retinol (Rhea 55349)
- All-trans retinol vitamin A => All-trans-13,14-dihydroretinol (catalysed by RETSAT; Rhea 19195; PMID 15358783)
- All-trans retinal -> All-trans retinol vitamin A
- All-trans retinal => All-trans retinoic acid Vitamin A acid (catalysed by (ALDH1A1, ALDH1A2, ALDH1A3); Rhea 42081)
- All-trans retinoic acid Vitamin A acid => 4-oxo-Retinoic acid (catalysed by (CYP26B1, CYP2E1, CYP26A1))
- 9-cis-Retinol -> 9-cis-Retinal
- 9-cis-Retinal => 9-cis-Retinoic acid (catalysed by (ALDH1A1, ALDH1A2, ALDH1A3); Rhea 42085)
- 9-cis-Retinal -> 9-cis-Retinol
- All-trans-13,14-dihydroretinol => 13,14 dihydroretinal (PMID 15911617)
- 13,14 dihydroretinal -> All-trans-13,14-dihydroretinol
- 13,14 dihydroretinal => 13,14-dihydroretinoic acid (PMID 15911617)
- 13,14-dihydroretinoic acid => 4-oxo-13,14-dihydroretinoic acid (catalysed by (CYP26B1, CYP2E1, CYP26A1); PMID 15911617)
- 11-cis-Retinol -> 11-cis-Retinal (with (RDH5, RDH12))
- Retinol Vitamin A is linked to Retinol Vitamin A
- Betacarotene is linked to Betacarotene (with SCARB1)
- Betacarotene => Beta 10' apocarotenal (catalysed by BCO2; Rhea 26390)
- Betacarotene => All-trans retinal (catalysed by BCO1; Rhea 32888)
- Beta 10' apocarotenal -> All-trans retinal (with BCO1; dashed line)
- Canthaxanthin -| BCO1
- Lycopene -| BCO1
- (RARA, RXRB, RXRA, RARG, RXRG, RARB) -> MAPK1 (dashed line)
- CYP26A1 -> (RARA, RXRB, RXRA, RARG, RXRG, RARB)
- (RARA, RXRB, RXRA, RARG, RXRG, RARB) -> PPAR pathways
- (RARA, RXRB, RXRA, RARG, RXRG, RARB) -> (CYP26B1, CYP2E1, CYP26A1)
- (RARA, RXRB, RXRA, RARG, RXRG, RARB) -> SULT1A1

Also drawn, without a connecting line: Lutein; ABCG5; NPC1L1; SCARB1; CD36; ABCG8; LPL; Beta-cryptoxanthin; Alpha-carotene; Zeaxanthin; Astaxanthin; Vitamin D3; Violaxanthin; ADH1A (ADH1E); ADH4 (ADH4B); RDH5; RDH8; RDH10; RDH12; ALDH1A1; SULT2B1; ALDH1A2; RLBP1; ALDH1A3; RBP1; CRABP1; RBP2; CRABP2; RBP4; RBP7

Members (42): BCO1, DGAT1, RBP7, ALDH1A1, RARA, ALDH1A2, ABCG8, RDH12, RDH5, DHRS3, CYP26B1, NPC1L1, ALDH1A3, ABCG5, LPL, CYP2E1, RPE65, BCO2, MAPK1, SCARB1, SULT2B1, LRAT, RXRB, RDH10, RETSAT, RBP1, RXRA, ADH4B, CYP26A1, AWAT2, CD36, RARG, RDH8, ADH1E, RXRG, CRABP2, CRABP1, RLBP1, RBP2, RBP4, RARB, SDR16C5

Compounds: Betacarotene, Retinol Vitamin A, 4-oxo-13,14-dihydroretinoic acid, 11-cis-Retinol, All-trans retinol vitamin A, 4-oxo-Retinoic acid, Beta-cryptoxanthin, Zeaxanthin, Lutein, 11-cis-Retinal, Lycopene, Retinyl ester, All-trans retinal, All-trans-13,14-dihydroretinol, 9-cis-Retinal, Vitamin D3, All-trans retinoic acid Vitamin A acid, Violaxanthin, 13,14 dihydroretinal, Canthaxanthin, 13,14-dihydroretinoic acid, 9-cis-Retinoic acid, Astaxanthin, 9-cis-Retinol, Alpha-carotene, Beta 10' apocarotenal, Retinal Vitamin A aldehyde

This is the pathway: Vitamin A and carotenoid metabolism
Equus caballus pathway, WikiPathways WP716
This pathway was inferred from Homo sapiens pathway WP716.gpml (WP716_r138417) with a 98.0% conversion rate.
Classified as: retinol metabolic pathway; retinal pigment epithelial cell; enterocyte; vitamin A and metabolites signaling pathway; metabolic pathway of cofactors, vitamins, nutrients

This pathway is about carotenoid and vitamin A metabolism. The initial version was created by the NuGO focusteam on Carotenoid metabolism. It was used to test a text mining workflow which added some additional entities (see Waagmeester et al. 2009 [1).

Diagram labels: Diet; Legend; ROL: Retinol RA: Retinoic acid RE: Retinyl ester RPE: Retinal pigment epithelium; chylomicron; Enterocyte; RE + dietary lipids; Blood; Nucleus; Nuclear receptors; Retinal pigment epithelium specific; Cytochrome P450 family; 11-cis binding protein; Gap junction communication; ROL-binding proteins; RA-binding proteins; Rhodopsin formation
Notes on components:
- DGAT1: "ARAT" originally
- BCO2: "Bcdo2" originally
- AWAT2: "Awat" originally
- BCO1: "Bcmo1" originally
- ADH1A (ADH1E): "Adh1" originally
- SDR16C5: "Retinol dehydrogenases" originally
Literature for components:
- Zeaxanthin: PMID 3372162, 1444060
- Lutein: PMID 3372162, 1595584, 1416048
- RETSAT: PMID 18289917
- Vitamin D3: PMID 9627692, 10227052, 11585356, 3019190
- Alpha-carotene: PMID 8017322, 12937841, 8878137, 9453379, 12806616, 8948389
References:
- Handelman GJ et al. (1988) Carotenoids in the human macula and whole retina. Invest Ophthalmol Vis Sci. PMID 3372162
- Bendich A et al. (1989) Biological actions of carotenoids. FASEB J. PMID 2656356
- Balmer JE et al. (2002) Gene expression regulation by retinoic acid. J Lipid Res. PMID 12401878
- Moise AR et al. (2004) Identification of all-trans-retinol:all-trans-13,14-dihydroretinol saturase. J Biol Chem. PMID 15358783
- Czeczuga-Semeniuk E et al. (2003) Preliminary identification of carotenoids in malignant and benign neoplasms of the breast and surrounding fatty tissue. Neoplasma. PMID 12937841
- VandenLangenberg GM et al. (1996) Influence of using different sources of carotenoid data in epidemiologic studies. J Am Diet Assoc. PMID 8948389
- Amir H et al. (1999) Lycopene and 1,25-dihydroxyvitamin D3 cooperate in the inhibition of cell cycle progression and induction of differentiation in HL-60 leukemic cells. Nutr Cancer. PMID 10227052
- Sun Y et al. (2008) Identification and characterization of a novel mouse peroxisome proliferator-activated receptor alpha-regulated and starvation-induced gene, Ppsig. Int J Biochem Cell Biol. PMID 18289917
- Torma H et al. (1996) Vitamin D analogs affect the uptake and metabolism of retinol by human epidermal keratinocytes in culture. J Investig Dermatol Symp Proc. PMID 9627692
- Moise AR et al. (2005) Metabolism and transactivation activity of 13,14-dihydroretinoic acid. J Biol Chem. PMID 15911617
- Huet F et al. (1997) Vitamin A deficiency and nocturnal vision in teenagers with cystic fibrosis. Eur J Pediatr. PMID 9453379
- Ruhl CE et al. (2003) Relation of elevated serum alanine aminotransferase activity with iron and antioxidant levels in the United States. Gastroenterology. PMID 12806616
- Olmedilla B et al. (1994) Seasonal and sex-related variations in six serum carotenoids, retinol, and alpha-tocopherol. Am J Clin Nutr. PMID 8017322
- Johansson S et al. (2001) Vitamin A antagonizes calcium response to vitamin D in man. J Bone Miner Res. PMID 11585356
- Hidiroglou M et al. (1986) Interrelationships among liposoluble vitamins in ruminants. Am J Vet Res. PMID 3019190
- Micozzi MS et al. (1992) Plasma carotenoid response to chronic intake of selected foods and beta-carotene supplements in men. Am J Clin Nutr. PMID 1595584
- Sies H et al. (1992) Antioxidant functions of vitamins. Vitamins E and C, beta-carotene, and other carotenoids. Ann N Y Acad Sci. PMID 1444060
- Boosalis MG et al. (1996) Acute phase response and plasma carotenoid concentrations in older women: findings from the nun study. Nutrition. PMID 8878137
- Waagmeester A et al. (2009) Pathway enrichment based on text mining and its validation on carotenoid and vitamin A metabolism. OMICS. PMID 19715393
- Khachik F et al. (1992) Separation and identification of carotenoids and their oxidation products in the extracts of human plasma. Anal Chem. PMID 1416048